Organism: Streptococcus cuniculi. Proteins placed by automatic annotation (unreviewed entries).

Sub-pathway: chorismate from D-erythrose 4-phosphate and phosphoenolpyruvate
Step 3 of 7: 3-dehydroquinate dehydratase (EC 4.2.1.10). Genes: aroD (BU202_00155, A0A1Q8EAC7), aroD (BU202_00235, A0A1Q8EAD1)
  3-dehydroquinate = 3-dehydroshikimate + H2O [RHEA:21096]
Step 4 of 7: shikimate dehydrogenase (NADP(+)) (EC 1.1.1.25); quinate/shikimate dehydrogenase [NAD(P)(+)] (EC 1.1.1.282); quinate/shikimate dehydrogenase (NAD(+)) (EC 1.1.1.24). Genes: aroE (BU202_00170, A0A1Q8EAE6)
  shikimate + NADP(+) = 3-dehydroshikimate + NADPH + H(+) [RHEA:17737]
  shikimate + NAD(+) = 3-dehydroshikimate + NADH + H(+) [RHEA:17741]
  L-quinate + NAD(+) = 3-dehydroquinate + NADH + H(+) [RHEA:22364]
Step 5 of 7: shikimate kinase (EC 2.7.1.71). Genes: aroK (BU202_00140, A0A1Q8EAB9)
  shikimate + ATP = 3-phosphoshikimate + ADP + H(+) [RHEA:13121]
Step 6 of 7: 3-phosphoshikimate 1-carboxyvinyltransferase (EC 2.5.1.19). Genes: aroA (BU202_00145, A0A1Q8EAC3)
  3-phosphoshikimate + phosphoenolpyruvate = 5-O-(1-carboxyvinyl)-3-phosphoshikimate + phosphate [RHEA:21256]
Step 7 of 7: chorismate synthase (EC 4.2.3.5). Genes: aroC (BU202_00230, A0A1Q8EAD5)
  5-O-(1-carboxyvinyl)-3-phosphoshikimate = chorismate + phosphate [RHEA:21020]

Pathway: chorismate biosynthesis (metabolic intermediate biosynthesis) in Streptococcus cuniculi.
